MapMan bin: Nucleotide metabolism > purines > GMP biosynthesis > AMP deaminase activities > membrane-associated AMP deaminase (FAC1)
Species: Solanum lycopersicum
Database: MapMan bin assignment (PLAZA 5.0)
Identifier: 6.1.2.1.1
Parent bin: Nucleotide metabolism > purines > GMP biosynthesis > AMP deaminase activities

Genes assigned to this bin (2):
- LOC101246464 (adenosine monophosphate deaminase)
- LOC101254382 (probable AMP deaminase)
